Lipid IV(A) biosynthesis in Algimonas arctica

Class: Glycolipid biosynthesis. Proteins placed by automatic annotation (unreviewed entries).

Sub-pathway: lipid IV(A) from (3R)-3-hydroxytetradecanoyl-[acyl-carrier-protein] and UDP-N-acetyl-alpha-D-glucosamine
Step 2 of 6: UDP-3-O-acyl-N-acetylglucosamine deacetylase (EC 3.5.1.108). Genes: lpxC (GCM10009069_02230, A0A8J3G172)
  a UDP-3-O-[(3R)-3-hydroxyacyl]-N-acetyl-alpha-D-glucosamine + H2O = a UDP-3-O-[(3R)-3-hydroxyacyl]-alpha-D-glucosamine + acetate [RHEA:67816]
Step 6 of 6: tetraacyldisaccharide 4'-kinase (EC 2.7.1.130). Genes: lpxK (GCM10009069_14900, A0A8J3CPY7)
  a lipid A disaccharide + ATP = a lipid IVA + ADP + H(+) [RHEA:67840]
